One subsystem of 1907662.33 (emmamglass/ProbioticsAndWomensHealth), a genome-scale metabolic model of Raoultibacter timonensis: 11 reactions and 8 genes.
The model file names no subsystems; reactions are grouped by the subsystem or pathway that their identifiers have in BiGG, VMH, KEGG or MetaCyc, so a group may be only a fragment of its pathway.
Identifiers like clj:CLJU_c32260 are KEGG genes, often of other species, which seem to stand in for this genome's matching genes.

- Pyridoxol + O2 => Pyridoxal + H2O2 in the cytosol. Pyridoxine:oxygen oxidoreductase (deaminating) (EC 1.1.3.12, 1.4.3.5), encoded by clj:CLJU_c32260 or avs:AWM76_08425 or bih:BIP78_1183 or metz:METMT2_0748.
- ATP + Pyridoxal <=> ADP + Pyridoxal phosphate + H+ in the cytosol. Rxnbwi-11.D (EC 2.7.1.35), encoded by ele:Elen_2994.
- PM + H2O + O2 => NH3 + H2O2 + Pyridoxal in the cytosol. Pyridoxamine:oxygen oxidoreductase (deaminating) (EC 1.4.3.5), encoded by clj:CLJU_c32260 or avs:AWM76_08425 or bih:BIP78_1183 or metz:METMT2_0748.
- 4-(Phosphonooxy)-threonine + NAD <=> 2-Amino-3-oxo-4-phosphonooxybutyrate + NADH + H+ in the cytosol. NAD-dependent threonine 4-phosphate dehydrogenase (EC 1.1.1.262), encoded by rhj:HZY79_12550.
- H+ + 2-Amino-3-oxo-4-phosphonooxybutyrate => 3-Amino-2-oxopropyl phosphate + CO2 in the cytosol. rxn05116, encoded by rhj:HZY79_12550.
- H2O + 4-(Phosphonooxy)-threonine => 4-Hydroxy-L-threonine + Phosphate in the cytosol. O-Phospho-4-hydroxy-L-threonine phospho-lyase (adding water) (EC 4.2.3.1), encoded by ele:Elen_0567.
- 4-(Phosphonooxy)-threonine + 2-Oxoglutarate <=> 2-Oxo-3-hydroxy-4-phosphobutanoate + L-Glutamate in the cytosol. O-Phospho-4-hydroxy-L-threonine:2-oxoglutarate aminotransferase (EC 2.6.1.52), encoded by gpa:GPA_02260.
- ATP + Pyridoxol <=> ADP + H+ + Pyridoxine phosphate in the cytosol. 2.7.1.35 (Plastidal) (EC 2.7.1.-), encoded by ele:Elen_2994.
- O2 + Pyridoxine phosphate => Pyridoxal phosphate + H2O2 in the cytosol. 1.4.3.5 (Plastidal), encoded by clj:CLJU_c32260 or avs:AWM76_08425 or bih:BIP78_1183 or metz:METMT2_0748.
- ATP + PM <=> ADP + H+ + Pyridoxamine phosphate in the cytosol. 2.7.1.35 (Plastidal), encoded by ele:Elen_2994.
- Pyridoxamine phosphate + H2O + O2 => NH3 + Pyridoxal phosphate + H2O2 in the cytosol. 1.4.3.5 (Plastidal), encoded by clj:CLJU_c32260 or avs:AWM76_08425 or bih:BIP78_1183 or metz:METMT2_0748.

Subsystem: Vitamin B6 metabolism